Phospholipid metabolism in Leucobacter triazinivorans

Class: Lipid metabolism. Proteins placed by automatic annotation (unreviewed entries).

Other members. Genes: pgsA (EVS81_02745, A0A4P6KJE5)
